EMBL GEMs Chloroflexus islandicus isl 2: Mannan Metabolism
Organism: Chloroflexus islandicus isl 2
3 reactions and 1 gene.
The model file names no subsystems; reactions are grouped by the subsystem or pathway that their identifiers have in BiGG, VMH, KEGG or MetaCyc, so a group may be only a fragment of its pathway.

1. Mannase (MANA3)
   H2O + Mannotetraose => D-Mannose + Mannotriose (beta-1,4)  (cytosol)
   Genes: WP_066790274.1

2. Mannase (MANA2)
   H2O + Mannotriose (beta-1,4) => D-Mannose + Mannobiose (beta-1,4)  (cytosol)
   Genes: WP_066790274.1

3. Mannase (MANA1)
   H2O + Mannobiose (beta-1,4) => 2 D-Mannose  (cytosol)
   Genes: WP_066790274.1